One subsystem of Gut microbiome atlas model msp_1644, a genome-scale metabolic model of unclassified Ruminococcaceae (metagenomic species pangenome msp_1644): 7 reactions.
The model file names no subsystems; reactions are grouped by the subsystem or pathway that their identifiers have in BiGG, VMH, KEGG or MetaCyc, so a group may be only a fragment of its pathway.

- NAD + Sorbitol ⇌ NADH + H+ + D-Fructose in the cytosol. D-Glucitol:NAD+ 2-oxidoreductase (EC 1.1.1.14, 1.1.1.15), no gene assigned.
- H+ + D-Fructose + Protein N-pros-phosphohistidine → D-fructose-1-phosphate + Protein histidine in the cytosol. Protein-N(pai)-phosphohistidine:sugar N(pai)-phosphotransferase (EC 2.7.1.69), no gene assigned.
- ATP + D-fructose-1-phosphate → ADP + D-fructose-1,6-bisphosphate in the cytosol. ATP:D-fructose-1-phosphate 6-phosphotransferase (EC 2.7.1.56), no gene assigned.
- D-fructose-1-phosphate → Glycerone-phosphate + D-Glyceraldehyde in the cytosol. D-Fructose 1-phosphate D-glyceraldehyde-3-phosphate-lyase (EC 4.1.2.13), no gene assigned.
- L-Rhamnulose 1-phosphate ⇌ Glycerone-phosphate + L-Lactaldehyde in the cytosol. L-Rhamnulose-1-phosphate lactaldehyde-lyase (EC 4.1.2.19), no gene assigned.
- L-Rhamnose ⇌ L-Rhamnulose in the cytosol. L-Rhamnose ketol-isomerase (EC 5.3.1.14), no gene assigned.
- ATP + L-Rhamnulose ⇌ ADP + L-Rhamnulose 1-phosphate in the cytosol. ATP:L-rhamnulose 1-phosphotransferase (EC 2.7.1.5), no gene assigned.

Subsystem: Fructose and mannose metabolism